Fatty acid beta-oxidation in Reinekea marinisedimentorum

Class: Lipid metabolism. Proteins placed by automatic annotation (unreviewed entries).

Member: 3-hydroxyacyl-CoA dehydrogenase (EC 1.1.1.35). Genes: BCF53_103112 (A0A4R3IB22)
  a (3S)-3-hydroxyacyl-CoA + NAD(+) = a 3-oxoacyl-CoA + NADH + H(+) [RHEA:22432]
Other members. Genes: BCF53_11161 (A0A4V6NY22)
